Tryptophan metabolism - Mycetohabitans rhizoxinica
KEGG pathway brh00380
Organism: Mycetohabitans rhizoxinica (Prokaryotes > Bacteria > Betaproteobacteria > Mycetohabitans)
Projected from a reference pathway through KEGG orthologs, so not all of it need apply to this organism.
Class: Metabolism > Amino acid metabolism

Reactions:
  3-Hydroxyanthranilate => 2-Amino-3-carboxymuconate semialdehyde. 3-Hydroxyanthranilate + Oxygen <=> 2-Amino-3-carboxymuconate semialdehyde (R02665, EC 1.13.11.6). Catalysed by 3-hydroxyanthranilate 3,4-dioxygenase: RBRH_03005.
  2-Amino-3-carboxymuconate semialdehyde => 2-Aminomuconate semialdehyde. 2-Amino-3-carboxymuconate semialdehyde <=> 2-Aminomuconate semialdehyde + CO2 (R04323, EC 4.1.1.45). Catalysed by aminocarboxymuconate-semialdehyde decarboxylase: RBRH_03006.
  2-Aminomuconate semialdehyde => 2-Aminomuconate. 2-Aminomuconate semialdehyde + NAD+ + H2O <=> 2-Aminomuconate + H+ + NADH (R03889, EC 1.2.1.32). Catalysed by aminomuconate-semialdehyde/2-hydroxymuconate-6-semialdehyde dehydrogenase: RBRH_03003.
  2-Oxoadipate => Glutaryl-CoA. 2-Oxoadipate + CoA + NAD+ <=> Glutaryl-CoA + CO2 + NADH + H+ (R01933, EC 1.2.1.-). Catalysed by dihydrolipoyl dehydrogenase: RBRH_03621, RBRH_03818; 2-oxoglutarate dehydrogenase E2 component (dihydrolipoamide succinyltransferase): RBRH_03623.
  Crotonoyl-CoA => (S)-3-Hydroxybutanoyl-CoA. (S)-3-Hydroxybutanoyl-CoA <=> Crotonoyl-CoA + H2O (R03026, EC 4.2.1.17). Catalysed by enoyl-CoA hydratase: RBRH_02373.
  Acetoacetyl-CoA => Acetyl-CoA. 2 Acetyl-CoA <=> CoA + Acetoacetyl-CoA (R00238, EC 2.3.1.9). Catalysed by acetyl-CoA C-acetyltransferase: RBRH_03710.
  2-Aminomuconate => gamma-Oxalocrotonate. 2-Aminomuconate + H2O <=> gamma-Oxalocrotonate + Ammonia (R03887, EC 3.5.99.5). Catalysed by 2-aminomuconate deaminase: RBRH_03004.

Compounds on the reference map, across all species:
Acetyl-CoA; L-Tryptophan; Anthranilate; 2-Oxoadipate; L-Kynurenine; Indolepyruvate; Acetoacetyl-CoA; Tryptamine; Indole; Glutaryl-CoA; 3-Hydroxyanthranilate; Indole-3-acetaldehyde; 5-Hydroxy-L-tryptophan; Serotonin; Crotonoyl-CoA; Indole-3-acetate; Indole-3-ethanol; N-Acetylserotonin; 7,8-Dihydroxykynurenate; (S)-3-Hydroxybutanoyl-CoA; 7,8-Dihydro-7,8-dihydroxykynurenate; 4-(2-Aminophenyl)-2,4-dioxobutanoate; Melatonin; 4-Hydroxy-2-quinolinecarboxylic acid; 2-Aminophenol; 2-Aminophenoxazin-3-one; N-Acetylisatin; 2-Aminomuconate; N-Acetylindoxyl; Xanthurenic acid; (Indol-3-yl)acetamide; L-Formylkynurenine; 2,3-Dihydroxyindole; Indole-3-acetaldehyde oxime; 3-Indoleacetonitrile; 3-Hydroxy-L-kynurenine; (Indol-3-yl)glycolaldehyde; gamma-Oxalocrotonate; 2-Formylaminobenzaldehyde; Quinolinate; 2-Aminomuconate semialdehyde; 2-Amino-3-carboxymuconate semialdehyde; 5-Hydroxyindoleacetaldehyde; 5-Hydroxyindoleacetate; 3-Hydroxykynurenamine; 4,8-Dihydroxyquinoline; 5-Hydroxykynurenamine; 4,6-Dihydroxyquinoline; Cinnavalininate; 5-(3'-Carboxy-3'-oxopropenyl)-4,6-dihydroxypicolinate; Formyl-N-acetyl-5-methoxykynurenamine; 6-Hydroxymelatonin; 3-Methylindolepyruvate; 4-(2-Amino-3-hydroxyphenyl)-2,4-dioxobutanoate; 5-Hydroxyindolepyruvate; Formyl-5-hydroxykynurenamine; 5-Hydroxy-N-formylkynurenine; 5-Hydroxykynurenine; 4-(2-Amino-5-hydroxyphenyl)-2,4-dioxobutanoate; Formylanthranilate; 5-(2'-Formylethyl)-4,6-dihydroxypicolinate; 5-(2'-Carboxyethyl)-4,6-dihydroxypicolinate; 5-(3'-Carboxy-3'-oxopropyl)-4,6-dihydroxypicolinate; Indoxyl; 5-Methoxytryptamine; 5-Methoxyindoleacetate; 6-Hydroxykynurenate; 8-Methoxykynurenate; 3-Methoxyanthranilate; 5-Hydroxyindoleacetylglycine; 3-Methyldioxyindole; 2-Formaminobenzoylacetate; Glucobrassicin; N-Methylserotonin; N-Methyltryptamine; Skatole; Picolinic acid; Indolylmethylthiohydroximate; Indolylmethyl-desulfoglucosinolate; S-(Indolylmethylthiohydroximoyl)-L-cysteine; N-Hydroxyl-tryptamine; (R)-(Indol-3-yl)lactate; 2-Oxoindole-3-acetate; Didemethylasterriquinone D

Related pathways:
  Glycolysis / Gluconeogenesis; Benzoate degradation; Phenylalanine, tyrosine and tryptophan biosynthesis; Aminobenzoate degradation; Nicotinate and nicotinamide metabolism
